Phosphatidylinositol signaling pathway in Thinocorus orbignyianus

Class: Signal transduction. Proteins placed by automatic annotation (unreviewed entries).

Member. Genes: Inpp4b_1 (THIORB_R15053, A0A7L1XPC9)
  1D-myo-inositol 3,4-bisphosphate + H2O = 1D-myo-inositol 3-phosphate + phosphate [RHEA:43388]
Member. Genes: Inpp4a (THIORB_R13578, A0A7L1XZF2)
  1D-myo-inositol 3,4-bisphosphate + H2O = 1D-myo-inositol 3-phosphate + phosphate [RHEA:43388]
  1D-myo-inositol 1,3,4-trisphosphate + H2O = 1D-myo-inositol 1,3-bisphosphate + phosphate [RHEA:43392]
